Pentose phosphate pathway in uncultured Gardnerella sp.
Subsystem of 293424.3 (emmamglass/bacterialvaginosis_interactions), a genome-scale metabolic model of uncultured Gardnerella sp.. It holds 13 reactions and 17 genes.
The model file names no subsystems; reactions are grouped by the subsystem or pathway that their identifiers have in BiGG, VMH, KEGG or MetaCyc, so a group may be only a fragment of its pathway.
Identifiers like gva:HMPREF0424_1334 are KEGG genes, often of other species, which seem to stand in for this genome's matching genes.

- ATP + D-Ribose <=> ribose-5-phosphate + ADP + H+ in the cytosol. Ribokinase (EC 2.7.1.15), encoded by gva:HMPREF0424_1334 or mbj:KQ51_01759 or phau:PH4a_17015 or svi:Svir_18020.
- ATP + ribose-5-phosphate <=> AMP + H+ + PRPP in the cytosol. 5-phosphoribose pyrophosphorylase (EC 2.7.6.1), encoded by gva:HMPREF0424_1175 or gva:HMPREF0424_1015.
- ribose-5-phosphate <=> D-Ribulose5-phosphate in the cytosol. 5-phosphoribose isomerase (EC 5.3.1.6), encoded by gva:HMPREF0424_0296.
- NADP + 6-Phospho-D-gluconate <=> NADPH + CO2 + D-Ribulose5-phosphate in the cytosol. Phosphogluconate Dehydrogenase (Decarboxylating) (EC 1.1.1.351, 1.1.1.44), encoded by gva:HMPREF0424_0180 or snu:SPNA45_01674.
- D-Ribulose5-phosphate <=> D-Xylulose5-phosphate in the cytosol. Erythrose-4-Phosphate Epimerase (EC 5.1.3.1), encoded by gva:HMPREF0424_0803.
- D-Xylulose5-phosphate + alpha-D-Ribose 5-phosphate <=> Glyceraldehyde3-phosphate + Sedoheptulose7-phosphate in the cytosol. Transketolase (EC 2.2.1.1), encoded by gva:HMPREF0424_0902.
- Glyceraldehyde3-phosphate + Sedoheptulose7-phosphate <=> D-fructose-6-phosphate + D-Erythrose4-phosphate in the cytosol. Transaldolase (EC 2.2.1.2), encoded by gva:HMPREF0424_0903.
- D-Xylulose5-phosphate + D-Erythrose4-phosphate <=> Glyceraldehyde3-phosphate + 6-O-phosphonato-beta-D-fructofuranose in the cytosol. D-Fructose 6-phosphate:D-glyceraldehyde-3-phosphate glycolaldehyde transferase (EC 2.2.1.1), encoded by gva:HMPREF0424_0902.
- Phosphate + D-Xylulose5-phosphate => H2O + Glyceraldehyde3-phosphate + Acetylphosphate in the cytosol. D-Xylulose 5-Phosphate D-Glyceraldehyde-3-Phosphate-Lyase (Adding Phosphate; Acetyl-Phosphate-Forming) (EC 4.1.2.22, 4.1.2.9), encoded by gva:HMPREF0424_0625.
- deoxyribose-5-phosphate + ADP + H+ <=> Thyminose + ATP in the cytosol. Deoxyribokinase (EC 2.7.1.15), encoded by gva:HMPREF0424_1334 or mbj:KQ51_01759 or phau:PH4a_17015 or svi:Svir_18020.
- Ribose 1-phosphate <=> alpha-D-Ribose 5-phosphate in the cytosol. Phosphoglucomutase (EC 5.4.2.2, 5.4.2.7), encoded by stur:STURON_00823 or gva:HMPREF0424_0298.
- NADP + beta-D-Glucose 6-phosphate <=> NADPH + H+ + 6-phospho-D-glucono-1-5-lactone in the cytosol. 6-phosphoglucose dehydrogenase (EC 1.1.1.49), encoded by gva:HMPREF0424_0185.
- 6-phospho-D-glucono-1-5-lactone + H2O <=> 6-Phospho-D-gluconate + H+ in the cytosol. 6-Phosphogluconolactonase (EC 3.1.1.31), encoded by gva:HMPREF0424_0183.

Genes: gva:HMPREF0424_1334, mbj:KQ51_01759, phau:PH4a_17015, svi:Svir_18020, gva:HMPREF0424_0903, stur:STURON_00823, gva:HMPREF0424_0298, gva:HMPREF0424_0902, gva:HMPREF0424_0183, gva:HMPREF0424_1175, gva:HMPREF0424_1015, gva:HMPREF0424_0296, gva:HMPREF0424_0180, snu:SPNA45_01674, gva:HMPREF0424_0803, gva:HMPREF0424_0625, gva:HMPREF0424_0185